Methylglyoxal degradation in Fomitopsis schrenkii

Class: Secondary metabolite metabolism. Proteins placed by automatic annotation (unreviewed entries).

Sub-pathway: (R)-lactate from methylglyoxal
Step 1 of 2: lactoylglutathione lyase (EC 4.4.1.5). Genes: FOMPIDRAFT_1055783 (S8EVF6)
  (R)-S-lactoylglutathione = methylglyoxal + glutathione [RHEA:19069]
Step 2 of 2: hydroxyacylglutathione hydrolase (EC 3.1.2.6). Genes: FOMPIDRAFT_1026827 (S8FXU4)
  an S-(2-hydroxyacyl)glutathione + H2O = a 2-hydroxy carboxylate + glutathione + H(+) [RHEA:21864]
